Organism: Marinirhabdus gelatinilytica. Proteins placed by automatic annotation (unreviewed entries).

Sub-pathway: L-homocysteine from S-adenosyl-L-homocysteine
Step 1 of 1: adenosylhomocysteinase (EC 3.13.2.1). Genes: ahcY (C8D94_10158, A0A370QIM1)
  S-adenosyl-L-homocysteine + H2O = L-homocysteine + adenosine [RHEA:21708]

Pathway: L-homocysteine biosynthesis (amino-acid biosynthesis) in Marinirhabdus gelatinilytica.
